Urate degradation in Aureimonas ureilytica

Class: Purine metabolism. Proteins placed by automatic annotation (unreviewed entries).

Other members. Genes: NS365_16185 (A0A175RK85)
